One subsystem of AGORA2 Escherichia coli ERR2221112, a genome-scale metabolic model of Escherichia coli ERR2221112, version 2.01: 30 reactions and 20 genes.

- D-Arabinose 5-phosphate + H2O + Phosphoenolpyruvate ⇌ 3-Deoxy-D-manno-octulosonate 8-phosphate + phosphate in the cytosol. 3-deoxy-D-manno-octulosonic-acid 8-phosphate synthease, reversible (EC 2.5.1.55), encoded by ERR2221112.contigs.RAST.CDS.2605.
- H2O + 3-Deoxy-D-manno-octulosonate 8-phosphate → 3-Deoxy-D-manno-2-octulosonate + phosphate in the cytosol. 3-deoxy-manno-octulosonate-8-phosphatase (EC 3.1.3.45), encoded by ERR2221112.contigs.RAST.CDS.2283.
- CTP + 3-Deoxy-D-manno-2-octulosonate → CMP-3-deoxy-D-manno-octulosonate + Diphosphate in the cytosol. 3-deoxy-manno-octulosonate cytidylyltransferase (EC 2.7.7.38), encoded by ERR2221112.contigs.RAST.CDS.2824.
- CMP-3-deoxy-D-manno-octulosonate + KDO-lipid IV(A) ⇌ CMP + H+ + KDO(2)-lipid IV(A) in the cytosol. 3-deoxy-D-manno-octulosonic acid transferase (EC 2.4.99.13), no gene assigned.
- Dodecanoyl-ACP (n-C12:0ACP) + KDO(2)-lipid IV(A) → acyl carrier protein + KDO(2)-lipid IV(A) with laurate in the cytosol. Endotoxin Synthesis (lauroyl transferase) (EC 2.3.1.-), encoded by ERR2221112.contigs.RAST.CDS.1516 or ERR2221112.contigs.RAST.CDS.4558 or ERR2221112.contigs.RAST.CDS.3665.
- KDO(2)-lipid IV(A) with laurate + Myristoyl-ACP (n-C14:0ACP) → acyl carrier protein + KDO(2)-lipid (A) in the cytosol. Endotoxin Synthesis (myristoyl transferase) (EC 2.3.1.-), no gene assigned.
- ADP-L-glycero-D-manno-heptose + KDO(2)-lipid (A) → ADP + H+ + heptosyl-kdo2-lipidA in the cytosol. heptosyltransferase I (LPS core synthesis) (EC 2.4.1.-), encoded by ERR2221112.contigs.RAST.CDS.787.
- ADP-L-glycero-D-manno-heptose + heptosyl-kdo2-lipidA → ADP + H+ + heptosyl-heptosyl-kdo2-lipidA in the cytosol. heptosyltransferase II (LPS core synthesis) (EC 2.4.1.-), encoded by ERR2221112.contigs.RAST.CDS.786.
- ATP + heptosyl-heptosyl-kdo2-lipidA → ADP + H+ + phospho-heptosyl-heptosyl-kdo2-lipidA in the cytosol. LPS heptose kinase I (LPS core synthesis) (EC 2.7.1.166), encoded by ERR2221112.contigs.RAST.CDS.794.
- ADP-L-glycero-D-manno-heptose + phospho-heptosyl-heptosyl-kdo2-lipidA → ADP + H+ + heptosyl-phospho-heptosyl-heptosyl-kdo2-lipidA in the cytosol. heptosyltransferase III (LPS core synthesis) (EC 2.4.1.-), encoded by ERR2221112.contigs.RAST.CDS.796.
- ATP + heptosyl-phospho-heptosyl-heptosyl-kdo2-lipidA → ADP + H+ + phospho-heptosyl-phospho-heptosyl-heptosyl-kdo2-lipidA in the cytosol. LPS heptose kinase II (LPS core synthesis) (EC 2.7.1.167), encoded by ERR2221112.contigs.RAST.CDS.791.
- CMP-3-deoxy-D-manno-octulosonate + phospho-heptosyl-phospho-heptosyl-heptosyl-kdo2-lipidA → CMP + H+ + kdo-phospho-heptosyl-phospho-heptosyl-heptosyl-kdo2-lipidA in the cytosol. 3-deoxy-D-manno-octulosonic acid transferase III (LPS core biosynthesis) (EC 2.4.99.12), no gene assigned.
- dTDP-L-rhamnose + kdo-phospho-heptosyl-phospho-heptosyl-heptosyl-kdo2-lipidA → dTDP + H+ + inner core oligosaccharide lipid A (E coli) in the cytosol. rhamnosyltransferase I (LPS core biosynthesis) (EC 2.4.1.-), no gene assigned.
- inner core oligosaccharide lipid A (E coli) + UDPglucose → glucosyl-inner core oligosaccharide lipid A + H+ + UDP in the cytosol. glucosyltransferase I (LPS core synthesis) (EC 2.4.1.-), encoded by ERR2221112.contigs.RAST.CDS.795.
- glucosyl-inner core oligosaccharide lipid A + UDPglucose → galactosyl-glucosyl-inner core oligosaccharide lipid A + H+ + UDP in the cytosol. galactosyltransferase I (LPS core synthesis) (EC 2.4.1.-), no gene assigned.
- galactosyl-glucosyl-inner core oligosaccharide lipid A + UDPglucose → glucosyl-galactosyl-glucosyl-inner core oligosaccharide lipid A + H+ + UDP in the cytosol. glucosyltransferase II (LPS core synthesis) (EC 2.4.1.-), no gene assigned.
- glucosyl-galactosyl-glucosyl-inner core oligosaccharide lipid A + UDPglucose → glucosyl-glucosyl-galactosyl-glucosyl-inner core oligosaccharide lipid A + H+ + UDP in the cytosol. glucosyltransferase III (LPS core synthesis) (EC 2.4.1.-), encoded by ERR2221112.contigs.RAST.CDS.790.
- ADP-L-glycero-D-manno-heptose + glucosyl-glucosyl-galactosyl-glucosyl-inner core oligosaccharide lipid A → ADP + core oligosaccharide lipid A + H+ in the cytosol. heptosyltransferase IV (LPS core synthesis) (EC 2.4.1.56), no gene assigned.
- CMP-3-deoxy-D-manno-octulosonate + 2,3,23-Tetrakis(beta-hydroxymyristoyl)-D-glucosaminyl-1,6-beta-D-glucosamine 1,4-bisphosphate → CMP + H+ + KDO-lipid IV(A) in the cytosol. 3-deoxy-D-manno-octulosonic acid transferase (EC 2.4.99.12), no gene assigned.
- Sedoheptulose 7-phosphate ⇌ D-Glycero-D-manno-heptose 7-phosphate in the cytosol. sedoheptulose 7-phosphate isomerase (reversible) (EC 5.3.1.-), no gene assigned.
- ATP + D-Glycero-D-manno-heptose 7-phosphate → ADP + D-Glycero-D-manno-heptose 1,7-bisphosphate + H+ in the cytosol. D-glycero-D-manno-heptose 7-phosphate kinase (EC 2.7.1.167, 2.7.7.70), no gene assigned.
- D-Glycero-D-manno-heptose 1,7-bisphosphate + H2O → D-Glycero-D-manno-heptose 1-phosphate + phosphate in the cytosol. D-glycero-D-manno-heptose 1,7-bisphosphate phosphatase (EC 3.1.3.82, 3.1.3.83), encoded by ERR2221112.contigs.RAST.CDS.61.
- ATP + D-Glycero-D-manno-heptose 1-phosphate + H+ → ADP-D-glycero-D-manno-heptose + Diphosphate in the cytosol. D-glycero-D-manno-hepose 1-phosphate adenyltransferase (EC 2.7.1.167, 2.7.7.70), no gene assigned.
- ADP-D-glycero-D-manno-heptose → ADP-L-glycero-D-manno-heptose in the cytosol. ADP-D-glycero-D-manno-heptose epimerase (EC 5.1.3.20), encoded by ERR2221112.contigs.RAST.CDS.785.
- dTDP-4-dehydro-6-deoxy-L-mannose(2-) + H+ + NADPH ⇌ dTDP-L-rhamnose + NADP+ in the cytosol. dTDP-4-dehydrorhamnose reductase, reversible (EC 1.1.1.133), no gene assigned.
- H2O + UDP-3-O-(3-hydroxytetradecanoyl)-N-acetylglucosamine → Acetate + UDP-3-O-(3-hydroxytetradecanoyl)-D-glucosamine in the cytosol. UDP-3-O-acetylglucosamine deacetylase (EC 3.5.1.108), encoded by ERR2221112.contigs.RAST.CDS.3874.
- (R)-3-Hydroxytetradecanoyl-[acyl-carrier protein] + UDP-3-O-(3-hydroxytetradecanoyl)-D-glucosamine → acyl carrier protein + H+ + UDP-2,3-bis(3-hydroxytetradecanoyl)glucosamine in the cytosol. UDP-3-O-(3-hydroxymyristoyl)glucosamine acyltransferase (EC 2.3.1.191), encoded by ERR2221112.contigs.RAST.CDS.3960.
- 2,3-Bis(3-hydroxytetradecanoyl)-beta-D-glucosaminyl 1-phosphate + UDP-2,3-bis(3-hydroxytetradecanoyl)glucosamine → H+ + Lipid A Disaccharide + UDP in the cytosol. Lipid A disaccaride synthase (EC 2.4.1.182), encoded by ERR2221112.contigs.RAST.CDS.3963.
- ATP + Lipid A Disaccharide → ADP + H+ + 2,3,23-Tetrakis(beta-hydroxymyristoyl)-D-glucosaminyl-1,6-beta-D-glucosamine 1,4-bisphosphate in the cytosol. Tetraacyldisaccharide 4kinase (EC 2.7.1.130), encoded by ERR2221112.contigs.RAST.CDS.2821.
- H2O + UDP-2,3-bis(3-hydroxytetradecanoyl)glucosamine → 2 H+ + 2,3-Bis(3-hydroxytetradecanoyl)-beta-D-glucosaminyl 1-phosphate + UMP in the cytosol. UDP-sugar hydrolase (EC 3.6.1.45), encoded by ERR2221112.contigs.RAST.CDS.440.

Genes: ERR2221112.contigs.RAST.CDS.785, ERR2221112.contigs.RAST.CDS.1516, ERR2221112.contigs.RAST.CDS.4558, ERR2221112.contigs.RAST.CDS.3665, ERR2221112.contigs.RAST.CDS.795, ERR2221112.contigs.RAST.CDS.790, ERR2221112.contigs.RAST.CDS.61, ERR2221112.contigs.RAST.CDS.794, ERR2221112.contigs.RAST.CDS.791, ERR2221112.contigs.RAST.CDS.787, ERR2221112.contigs.RAST.CDS.786, ERR2221112.contigs.RAST.CDS.796, ERR2221112.contigs.RAST.CDS.2824, ERR2221112.contigs.RAST.CDS.2283, ERR2221112.contigs.RAST.CDS.2605, ERR2221112.contigs.RAST.CDS.3963, ERR2221112.contigs.RAST.CDS.2821, ERR2221112.contigs.RAST.CDS.3960, ERR2221112.contigs.RAST.CDS.3874, ERR2221112.contigs.RAST.CDS.440

Subsystem: Lipopolysaccharide biosynthesis